A KEGG organism pathway
Organism: Thermoclostridium stercorarium subsp. stercorarium DSM 8532 (Prokaryotes > Bacteria > Clostridia > Thermoclostridium)
Genes are placed on KEGG's reference pathway by orthology. The organism may not use every step.

[Reactions]
  L-Aspartate => 4-Phospho-L-aspartate. ATP + L-Aspartate <=> ADP + 4-Phospho-L-aspartate (R00480, EC 2.7.2.4). Catalysed by aspartate kinase: lysC (Cst_c12860).
  Sulfate => Adenylyl sulfate. ATP + Sulfate <=> Diphosphate + Adenylyl sulfate (R00529, EC 2.7.7.4). Catalysed by bifunctional enzyme CysN/CysC: nodQ (Cst_c01830); sulfate adenylyltransferase subunit 2: cysD (Cst_c01820).
  Pyruvate + L-Aspartate 4-semialdehyde => (2S,4S)-4-Hydroxy-2,3,4,5-tetrahydrodipicolinate. L-Aspartate 4-semialdehyde + Pyruvate <=> (2S,4S)-4-Hydroxy-2,3,4,5-tetrahydrodipicolinate + H2O (R10147, EC 4.3.3.7). Catalysed by 4-hydroxy-tetrahydrodipicolinate synthase: dapA (Cst_c11900).
  (2S,4S)-4-Hydroxy-2,3,4,5-tetrahydrodipicolinate => 2,3,4,5-Tetrahydrodipicolinate. 2,3,4,5-Tetrahydrodipicolinate + NAD+ + H2O <=> (2S,4S)-4-Hydroxy-2,3,4,5-tetrahydrodipicolinate + NADH + H+ (R04198, EC 1.17.1.8). Catalysed by 4-hydroxy-tetrahydrodipicolinate reductase: dapB (Cst_c11890).
  (2S,4S)-4-Hydroxy-2,3,4,5-tetrahydrodipicolinate => 2,3,4,5-Tetrahydrodipicolinate. 2,3,4,5-Tetrahydrodipicolinate + NADP+ + H2O <=> (2S,4S)-4-Hydroxy-2,3,4,5-tetrahydrodipicolinate + NADPH + H+ (R04199, EC 1.17.1.8). Catalysed by 4-hydroxy-tetrahydrodipicolinate reductase: dapB.

[Other genes on the map]
  asd (Cst_c11910): aspartate-semialdehyde dehydrogenase Asd [K00133; EC 1.2.1.11]

[Compounds on the reference map, across all species]
S-Adenosyl-L-methionine; Pyruvate; L-Aspartate; Sulfate; L-Arginine; L-Serine; L-Tyrosine; L-Threonine; Adenylyl sulfate; L-Aspartate 4-semialdehyde; Isonocardicin A; 3-(4-Hydroxyphenyl)pyruvate; Nocardicin E; Nocardicin A; 4-Phospho-L-aspartate; (S)-4-Hydroxymandelate; 4-Hydroxyphenylglyoxylate; 2,3,4,5-Tetrahydrodipicolinate; N-Acetyl-L-2-amino-6-oxopimelate; L-4-Hydroxyphenylglycine; SQ 26180; Nocardicin C; Isonocardicin C; Nocardicin G; (2S,4S)-4-Hydroxy-2,3,4,5-tetrahydrodipicolinate; C20911; C20912; C20913; C20914; C20915; C20916; Tabtoxin; Tabtoxinine-beta-lactam; Isotabtoxin; Tabtoxinine-delta-lactam; N1-Acetyl-tabtoxinine-beta-lactam; Sulfazecin; MM 42842; 3alpha-Hydroxy-3-aminoacylmonobactamic acid

The pathway described above: Monobactam biosynthesis - Thermoclostridium stercorarium subsp. stercorarium DSM 8532
KEGG pathway css00261
Class: Metabolism > Biosynthesis of other secondary metabolites

Monobactams are beta-lactam antibiotics containing a monocyclic beta-lactam nucleus, which is structurally different from penicillin and cephalosporin core structures with another fused ring. This diagram shows biosynthesis of nocardicin A, a naturally occurring monobactam, via the pentapeptide formed by condensation of L-4-hydroxyphenylglycine (L-pHPG), L-arginine and L-serine. Other naturally occurring monobactams are also shown but the biosynthetic pathway is not yet fully characterized. Sulfazecin and other 3-aminomonobactamic acid derivatives are derived from serine or threonine, and tabtoxinine-beta-lactam is a phytotoxin. Aztreonam, a synthetic monobactam originally isolated as SQ 26,180 from Chromobacterium violaceum, is the first clinically used monobactam.

[Related pathways]
  Alanine, aspartate and glutamate metabolism; Glycine, serine and threonine metabolism; Lysine biosynthesis; Phenylalanine, tyrosine and tryptophan biosynthesis
